Pathway: Sulfur relay system - Marichromatium purpuratum
KEGG pathway mpur04122
Organism: Marichromatium purpuratum (Prokaryotes > Bacteria > other Gammaproteobacteria > Marichromatium)
Genes are placed on KEGG's reference pathway by orthology. The organism may not use every step.
Only part of this genome's gene assignments is listed here.
Class: Genetic Information Processing > Folding, sorting and degradation

## Interactions and regulation (reference wiring, genes placed by orthology)
- MARPU_02915 [iscS] activates MARPU_12290 [tusA].
- MARPU_12290 [tusA] activates MARPU_10905 [tusD].
- MARPU_10905 [tusD] activates MARPU_10900 [tusC].
- MARPU_02915 [iscS] activates MARPU_03560 [moeB].
- MARPU_10895 [tusB] activates MARPU_10900 [tusC].

## Genes
- mnmA (MARPU_11615): thiouridylase [K00566; EC 2.8.1.13]
- MARPU_00130: sulfur carrier protein ThiS [K03154]
- MARPU_00170: molybdenum cofactor biosynthesis protein MoaE [K03635; EC 2.8.1.12]
- moaC (MARPU_01885): molybdenum cofactor biosynthesis protein MoaC [K03637; EC 4.6.1.17]
- MARPU_00845: molybdopterin biosynthesis protein B [K03638; EC 2.7.7.75]
- MARPU_02535: radical SAM protein [K03639; EC 4.1.99.22]
- MARPU_12290: response regulator SirA [K04085; EC 2.8.1.-]
- MARPU_02915: cysteine desulfurase [K04487; EC 2.8.1.7]
- MARPU_10905: sulfurtransferase [K07235; EC 2.8.1.-]
- MARPU_10900: sulfur oxidoreductase [K07236]
- MARPU_10895: sulfur relay protein TusB/DsrH [K07237]
- MARPU_03560: molybdopterin biosynthesis protein MoeB [K21029; EC 2.7.7.80]
